DNA replication in Halopelagius inordinatus

Class: Genetic information processing. Proteins placed by automatic annotation (unreviewed entries).

Member: ribonucleoside-diphosphate reductase (EC 1.17.4.1). Genes: SAMN04488063_1967 (A0A1I2RS07)
  a 2'-deoxyribonucleoside 5'-diphosphate + [thioredoxin]-disulfide + H2O = a ribonucleoside 5'-diphosphate + [thioredoxin]-dithiol [RHEA:23252]
